Organism: Homo sapiens
Evidence: text mining, prediction, high-throughput screens or automatic expansion of pathway diagrams; not curated as such by hand

Text-mined or predicted regulation:
1. Transcription factors without a cited paper, each regulates transcription of [this gene product]: CEBPA, EGR1, ESR1, HNF4A, MITF, TFAP2C, ZNF263 [PAZAR, DoRothEA confidence D]

Intercellular roles and location: ecm, extracellular, secreted, transmembrane

Target: CLPSL1
Identifier: A2RUU4
Protein name: Colipase-like protein 1